Organism: Nautilia profundicola AmH, genome GCF_000021725.1 (Campylobacterota); 6 of 8 orthologous groups of one pathway present.

- PlsC, 1-acyl-sn-glycerol-3-phosphate acyltransferase (COG0204; EC 2.3.1.51): NAMH_RS03210 (WP_012663652.1, 230 aa)
- CdsA, CDP-diglyceride synthetase (COG0575; EC 2.7.7.41): NAMH_RS01165 (WP_012663554.1, 245 aa)
- Cls, Phosphatidylserine/phosphatidylglycerophosphate/cardiolipin synthase (COG1502; EC 2.7.8.8): NAMH_RS02260 (WP_143709734.1, 173 aa)
- Psd, Phosphatidylserine decarboxylase (COG0688; EC 4.1.1.65): NAMH_RS00685 (WP_015902275.1, 212 aa), NAMH_RS00725 (WP_015902553.1, 262 aa)
- PgsA, Phosphatidylglycerophosphate synthase (COG0558; EC 2.7.8.5): NAMH_RS04745 (WP_015902461.1, 197 aa)
- PgpA, Phosphatidylglycerophosphatase A (COG1267; EC 3.1.3.27): NAMH_RS01690 (WP_012663742.1, 163 aa)
Not found in this genome: PlsB (COG2937), PgpB (COG0671)

Pathway or system: Phospholipid biosynthesis.
